MapMan bin: Solute transport > carrier-mediated transport > DMT-type transporter superfamily > group-NST/TPT transporter activities > nucleotide sugar transporter *(CSTLP)
Species: Solanum tuberosum
Database: MapMan bin assignment (Mercator4 v7, UniTato)
Identifier: 24.2.1.1.7
Parent bin: Solute transport > carrier-mediated transport > DMT-type transporter superfamily > group-NST/TPT transporter activities

Genes assigned to this bin (2):
- Soltu.DM.11G004100
- Soltu.DM.01G034650
